Polyprenyl Metabolism in Pseudooctadecabacter jejudonensis CECT 8397
Subsystem of EMBL GEMs Pseudooctadecabacter jejudonensis CECT 8397, a genome-scale metabolic model of Pseudooctadecabacter jejudonensis CECT 8397. It holds 5 reactions and 2 genes.
The model file names no subsystems; reactions are grouped by the subsystem or pathway that their identifiers have in BiGG, VMH, KEGG or MetaCyc, so a group may be only a fragment of its pathway.

- Farnesyl diphosphate + 7 Isopentenyl diphosphate => 7 Diphosphate + (E,E,E,E,E,E,E,Z,Z) Decaprenyl diphosphate in the cytosol. DCPDPS, no gene assigned.
- Isopentenyl diphosphate + (E,E,E,E,E,E,E,Z,Z) Decaprenyl diphosphate => Diphosphate + Undecaprenyl diphosphate in the cytosol. UDPDPS2, encoded by WP_085862936.1.
- Farnesyl diphosphate + 7 Isopentenyl diphosphate => 7 Diphosphate + All trans Decaprenyl diphosphate in the cytosol. Decaprenyl synthase (EC 2.5.1.91), encoded by WP_085862936.1.
- Isopentenyl diphosphate + All trans Decaprenyl diphosphate => Diphosphate + Undecaprenyl diphosphate in the cytosol. Undecaprenyl-diphosphate synthase, encoded by WP_085862936.1.
- 2-C-methyl-D-erythritol 2,4-cyclodiphosphate + H+ => 1-hydroxy-2-methyl-2-(E)-butenyl 4-diphosphate + H2O in the cytosol. 2C-methyl-D-erythritol 2,4 cyclodiphosphate dehydratase, encoded by WP_085862629.1.

Genes: WP_085862936.1, WP_085862629.1